Fatty acid biosynthesis in Metabacillus lacus

Class: Lipid metabolism. Proteins placed by automatic annotation (unreviewed entries).

Member: beta-ketoacyl-[acyl-carrier-protein] synthase III (EC 2.3.1.180); branched-chain beta-ketoacyl-[acyl-carrier-protein] synthase (EC 2.3.1.300). Genes: fabH (GJU40_15745, A0A7X2M015)
  malonyl-[ACP] + acetyl-CoA + H(+) = 3-oxobutanoyl-[ACP] + CO2 + CoA [RHEA:12080]
  2-methylpropanoyl-CoA + malonyl-[ACP] + H(+) = 4-methyl-3-oxopentanoyl-[ACP] + CO2 + CoA [RHEA:42268]
  butanoyl-CoA + malonyl-[ACP] + H(+) = 3-oxohexanoyl-[ACP] + CO2 + CoA [RHEA:42248]
  hexanoyl-CoA + malonyl-[ACP] + H(+) = 3-oxooctanoyl-[ACP] + CO2 + CoA [RHEA:42256]
  3-methylbutanoyl-CoA + malonyl-[ACP] + H(+) = 5-methyl-3-oxohexanoyl-[ACP] + CO2 + CoA [RHEA:42272]
  propanoyl-CoA + malonyl-[ACP] + H(+) = 3-oxopentanoyl-[ACP] + CO2 + CoA [RHEA:42244]
  (2S)-2-methylbutanoyl-CoA + malonyl-[ACP] + H(+) = (4S)-4-methyl-3-oxohexanoyl-[ACP] + CO2 + CoA [RHEA:42276]
  pentanoyl-CoA + malonyl-[ACP] + H(+) = 3-oxoheptanoyl-[ACP] + CO2 + CoA [RHEA:42252]
  heptanoyl-CoA + malonyl-[ACP] + H(+) = 3-oxononanoyl-[ACP] + CO2 + CoA [RHEA:42260]
Member: 3-oxoacyl-[acyl-carrier-protein] reductase (EC 1.1.1.100). Genes: fabG (GJU40_00070, A0A7X2IVH2)
  a (3R)-hydroxyacyl-[ACP] + NADP(+) = a 3-oxoacyl-[ACP] + NADPH + H(+) [RHEA:17397]
Member: beta-ketoacyl-[acyl-carrier-protein] synthase I (EC 2.3.1.41); beta-ketoacyl-[acyl-carrier-protein] synthase II (EC 2.3.1.179). Genes: fabF (GJU40_15750, A0A7X2J1I3)
  a fatty acyl-[ACP] + malonyl-[ACP] + H(+) = a 3-oxoacyl-[ACP] + holo-[ACP] + CO2 [RHEA:22836]
  (9Z)-hexadecenoyl-[ACP] + malonyl-[ACP] + H(+) = 3-oxo-(11Z)-octadecenoyl-[ACP] + holo-[ACP] + CO2 [RHEA:55040]
Other members. Genes: acpP (GJU40_00075, A0A7X2IVJ6), accB (GJU40_13550, A0A7X2J0T4)
